3',5'-cyclic AMP degradation in Chrysemys picta bellii

Class: Purine metabolism. Proteins placed by automatic annotation (unreviewed entries).

Sub-pathway: AMP from 3',5'-cyclic AMP
Step 1 of 1: 3',5'-cyclic-AMP phosphodiesterase (EC 3.1.4.53). Genes: PDE4B (A0A8C3F0M6), PDE8B (A0A8C3F818), ENSCPBG00000005279.1 (A0A8C3FC43), PDE4D (A0A8C3FE06), PDE4C (A0A8C3HGC4)
  3',5'-cyclic AMP + H2O = AMP + H(+) [RHEA:25277]

Not placed at a step:
Other members. Genes: PDE8B (A0A8C3H6Z4), PDE8A (A0A8C3HWI7)
